Coenzyme metabolism > chlorophyll metabolism > chlorophyll biosynthesis > magnesium-chelatase complex
Arabidopsis thaliana, MapMan bin assignment (PLAZA 5.0)

Identifier: 7.13.1.1
Parent bin: Coenzyme metabolism > chlorophyll metabolism > chlorophyll biosynthesis
Child terms with annotated genes: Coenzyme metabolism > chlorophyll metabolism > chlorophyll biosynthesis > magnesium-chelatase complex > component CHLD (1); Coenzyme metabolism > chlorophyll metabolism > chlorophyll biosynthesis > magnesium-chelatase complex > component CHLH (1); Coenzyme metabolism > chlorophyll metabolism > chlorophyll biosynthesis > magnesium-chelatase complex > component CHLI (2); Coenzyme metabolism > chlorophyll metabolism > chlorophyll biosynthesis > magnesium-chelatase complex > accessory component GUN4 (1)

Coenzyme metabolism > chlorophyll metabolism > chlorophyll biosynthesis > magnesium-chelatase complex > component CHLD (1):
ALB1

Coenzyme metabolism > chlorophyll metabolism > chlorophyll biosynthesis > magnesium-chelatase complex > component CHLH (1):
GUN5

Coenzyme metabolism > chlorophyll metabolism > chlorophyll biosynthesis > magnesium-chelatase complex > component CHLI (2):
- CHLI1 (P-loop containing nucleoside triphosphate hydrolases superfamily protein)
- CHLI2 (magnesium chelatase i2)

Coenzyme metabolism > chlorophyll metabolism > chlorophyll biosynthesis > magnesium-chelatase complex > accessory component GUN4 (1):
GUN4
